Organism: Gossypium arboreum
Source: PlantGSEA

Genes (9):
- Cotton_A_00950
- Cotton_A_09531
- Cotton_A_10427
- Cotton_A_11417
- Cotton_A_14999
- Cotton_A_27974
- Cotton_A_27978
- Cotton_A_34432
- Cotton_A_41225

Set: TRANSCRIPTION_REGULATOR_GeBP
GeBP Transcription Regulator
